Pathway: Regulation of lipolysis in adipocytes - Sorex araneus (European shrew)
KEGG pathway sara04923
Organism: Sorex araneus (European shrew) (Eukaryotes > Animals > Mammals > Eulipotyphla)
Derived from the reference map by orthology, which does not show that the pathway is active here.
Class: Organismal Systems > Endocrine system

Lipolysis in adipocytes, the hydrolysis of triacylglycerol (TAG) to release fatty acids (FAs) and glycerol for use by other organs as energy substrates, is a unique function of white adipose tissue. Lipolysis is under tight hormonal control. During fasting, catecholamines, by binding to Gs-coupled-adrenergic receptors (-AR), activate adenylate cyclase (AC) to increase cAMP and activate protein kinase A (PKA). PKA phosphorylates target protein such as hormone-sensitive lipase (HSL) and perilipin 1 (PLIN). PLIN phosphorylation is a key event in the sequential activation of TAG hydrolysis involving adipose triglyceride lipase (ATGL), HSL, and monoglyceride lipase (MGL). During the fed state, insulin, through activation of phosphodiesterase-3B (PDE-3B), inhibits catecholamine-induced lipolysis via the degradation of cAMP.

Interactions and regulation (reference wiring, genes placed by orthology)
* Corticosterone indirectly induces expression of PNPLA2.
* PNPLA2 binds ABHD5.
* TSHB/CGA activates TSHR.
* TSHR activates 101539470 [GNAS].
* 101539470 [GNAS] activates ADCY1 group (ADCY1, ADCY2, ADCY3, ADCY4, ADCY5, ADCY6, ADCY7, ADCY8, ADCY9).
* ADCY1 group activates 3',5'-Cyclic AMP.
* 3',5'-Cyclic AMP activates PRKACB group (PRKACB, PRKACA, 101546696 [PKA], 101554719 [PKA]).
* PRKACB group activates PLIN1 and LIPE by phosphorylation.
* L-Adrenaline activates ADRB1/ADRB2/ADRB3.
* ADRB1/ADRB2/ADRB3 activates 101539470 [GNAS].
* L-Noradrenaline activates ADRB1/ADRB2/ADRB3.
* CIDEC binds PLIN1.
* FABP4 binds Fatty acid.
* NPPA activates NPR1.
* NPR1 activates 3',5'-Cyclic GMP.
* 3',5'-Cyclic GMP activates PRKG1/PRKG2.
* PRKG1/PRKG2 activates PLIN1 and LIPE by phosphorylation.
* INS/101551461 [INS] activates INSR.
* INSR activates IRS1 group (IRS1, IRS2, IRS4, 101548071 [IRS3]).
* INSR indirectly activates 105943339 [PLA2G16]/105943340 [PLA2G16].
* INSR indirectly represses expression of PNPLA2.
* 105943339 [PLA2G16]/105943340 [PLA2G16] activates Arachidonate.
* IRS1 group activates PIK3CB group (PIK3CB, PIK3CD, PIK3CA, PIK3R2, PIK3R1, PIK3R3).
* PIK3CB group indirectly activates AKT1/AKT3/AKT2.
* AKT1/AKT3/AKT2 activates PDE3B.
* Adenosine activates ADORA1.
* ADORA1 activates GNAI2 group (GNAI2, GNAI3, GNAI1, 101545200 [GNAI]).
* GNAI2 group inhibits ADCY1 group.
* Prostaglandin E2 activates PTGER3.
* PTGER3 activates GNAI2 group.
* NPY activates NPY1R.
* NPY1R activates GNAI2 group.

Genes
* PTGS1 (101550346): prostaglandin-endoperoxide synthase 1 [K00509; EC 1.14.99.1]
* PIK3CB (101542917): phosphatidylinositol 4,5-bisphosphate 3-kinase catalytic subunit beta isoform isoform X1 [K00922; EC 2.7.1.153]
* PIK3CD (101548304): phosphatidylinositol 4,5-bisphosphate 3-kinase catalytic subunit delta isoform [K00922; EC 2.7.1.153]
* PIK3CA (101556597): phosphatidylinositol 4,5-bisphosphate 3-kinase catalytic subunit alpha isoform [K00922; EC 2.7.1.153]
* MGLL (101549443): monoglyceride lipase [K01054; EC 3.1.1.23]
* PIK3R2 (101540938): phosphatidylinositol 3-kinase regulatory subunit beta [K02649]
* PIK3R1 (101541868): phosphatidylinositol 3-kinase regulatory subunit alpha isoform X1 [K02649]
* PIK3R3 (101547106): phosphatidylinositol 3-kinase regulatory subunit gamma isoform X1 [K02649]
* ADRB1 (101558256): beta-1 adrenergic receptor [K04141]
* ADRB2 (101542799): beta-2 adrenergic receptor [K04142]
* ADRB3 (101546711): beta-3 adrenergic receptor [K04143]
* NPY1R (101558051): neuropeptide Y receptor type 1 [K04204]
* TSHR (101549819): thyrotropin receptor [K04249]
* PTGER3 (101547928): prostaglandin E2 receptor EP3 subtype isoform X1 [K04260]
* ADORA1 (101537830): adenosine receptor A1 [K04265]
* PRKACB (101539926): cAMP-dependent protein kinase catalytic subunit beta isoform X1 [K04345; EC 2.7.11.11]
* 101546696: protein kinase A [K04345; EC 2.7.11.11]
* 101554719: protein kinase A [K04345; EC 2.7.11.11]
* PRKACA (101555578): cAMP-dependent protein kinase catalytic subunit alpha isoform X1 [K04345; EC 2.7.11.11]
* AKT1 (101543096): RAC-alpha serine/threonine-protein kinase isoform X1 [K04456; EC 2.7.11.1]
* AKT3 (101543371): RAC-gamma serine/threonine-protein kinase isoform X1 [K04456; EC 2.7.11.1]
* AKT2 (101559009): RAC-beta serine/threonine-protein kinase isoform X2 [K04456; EC 2.7.11.1]
* INS (101545195): insulin [K04526]
* 101551461: insulin [K04526]
* INSR (101540495): insulin receptor [K04527; EC 2.7.10.1]
* GNAI2 (101538556): guanine nucleotide-binding protein G(i) subunit alpha-2 [K04630]
* GNAI3 (101544375): guanine nucleotide-binding protein G(k) subunit alpha [K04630]
* 101545200: guanine nucleotide-binding protein G(i) subunit alpha-like [K04630]
* GNAI1 (101545636): guanine nucleotide-binding protein G(i) subunit alpha-1 [K04630]
* 101539470: guanine nucleotide-binding protein G(s) subunit alpha isoform X1 [K04632]
* NPY (101537093): neuropeptide Y [K05232]
* TSHB (101548067): thyrotropin subunit beta [K05251]
* IRS2 (101552515): insulin receptor substrate 2 [K07187]
* LIPE (101540265): hormone-sensitive lipase [K07188; EC 3.1.1.79]
* PRKG1 (101538623): cGMP-dependent protein kinase 1 isoform X1 [K07376; EC 2.7.11.12]
* ADCY1 (101557843): adenylate cyclase type 1 [K08041; EC 4.6.1.1]
* ADCY2 (101539413): LOW QUALITY PROTEIN: adenylate cyclase type 2 [K08042; EC 4.6.1.1]
* ADCY3 (101547055): adenylate cyclase type 3 [K08043; EC 4.6.1.1]
* ADCY4 (101539776): adenylate cyclase type 4 [K08044; EC 4.6.1.1]
* ADCY5 (101551819): adenylate cyclase type 5 [K08045; EC 4.6.1.1]
* ADCY6 (101549131): adenylate cyclase type 6 [K08046; EC 4.6.1.1]
* ADCY7 (101543858): adenylate cyclase type 7 [K08047; EC 4.6.1.1]
* ADCY8 (101550559): adenylate cyclase type 8 isoform X1 [K08048; EC 4.6.1.1]
* ADCY9 (101551730): adenylate cyclase type 9 [K08049; EC 4.6.1.1]
* CGA (101542391): glycoprotein hormones alpha chain [K08522]
* FABP4 (101551357): fatty acid-binding protein 4, adipocyte [K08753]
* PLIN1 (101543689): perilipin-1 [K08768]
* AQP7 (101558922): aquaporin-7 [K08771]
* PTGS2 (101543763): prostaglandin G/H synthase 2 [K11987; EC 1.14.99.1]
* NPR1 (101547810): atrial natriuretic peptide receptor 1 [K12323; EC 4.6.1.2]
* NPPA (101556790): natriuretic peptides A [K12334]
* PDE3B (101554408): cGMP-inhibited 3',5'-cyclic phosphodiesterase B isoform X1 [K13296; EC 3.1.4.17]
* ABHD5 (101553093): 1-acylglycerol-3-phosphate O-acyltransferase ABHD5 [K13699; EC 2.3.1.51]
* IRS1 (101542323): insulin receptor substrate 1 [K16172]
* PNPLA2 (101547288): patatin-like phospholipase domain-containing protein 2 [K16816; EC 3.1.1.3]
* 105943339: HRAS-like suppressor 3 [K16817; EC 3.1.1.32, 3.1.1.4]
* 105943340: HRAS-like suppressor 3 [K16817; EC 3.1.1.32, 3.1.1.4]
* 101548071: insulin receptor substrate 1-like [K17445]
* IRS4 (101540547): insulin receptor substrate 4 isoform X1 [K17446]
* PRKG2 (101542063): cGMP-dependent protein kinase 2 isoform X1 [K19477; EC 2.7.11.12]
* CIDEC (101553190): cell death activator CIDE-C [K25878]
